3-deoxy-D-manno-octulosonate biosynthesis in Rhodoplanes elegans

Class: Carbohydrate biosynthesis. Proteins placed by automatic annotation (unreviewed entries).

Sub-pathway: 3-deoxy-D-manno-octulosonate from D-ribulose 5-phosphate
Step 2 of 3: 3-deoxy-8-phosphooctulonate synthase (EC 2.5.1.55). Genes: kdsA (CH338_07540, A0A327KXE3)
  D-arabinose 5-phosphate + phosphoenolpyruvate + H2O = 3-deoxy-alpha-D-manno-2-octulosonate-8-phosphate + phosphate [RHEA:14053]
